Protoporphyrin-IX biosynthesis in Mucilaginibacter ginkgonis

Class: Porphyrin-containing compound metabolism. Proteins placed by automatic annotation (unreviewed entries).

Sub-pathway: 5-aminolevulinate from L-glutamyl-tRNA(Glu)
Step 1 of 2: glutamyl-tRNA reductase (EC 1.2.1.70). Genes: hemA (GO620_015160, A0A6I4I2H9)
  (S)-4-amino-5-oxopentanoate + tRNA(Glu) + NADP(+) = L-glutamyl-tRNA(Glu) + NADPH + H(+) [RHEA:12344]
Step 2 of 2: glutamate-1-semialdehyde 2,1-aminomutase (EC 5.4.3.8). Genes: hemL (GO620_013185, A0A7T7F9L6)
  (S)-4-amino-5-oxopentanoate = 5-aminolevulinate [RHEA:14265]

Sub-pathway: coproporphyrinogen-III from 5-aminolevulinate
Step 1 of 4: porphobilinogen synthase (EC 4.2.1.24). Genes: hemB (GO620_013190, A0A6I4I2W6)
  2 5-aminolevulinate = porphobilinogen + 2 H2O + H(+) [RHEA:24064]
Step 4 of 4: uroporphyrinogen decarboxylase (EC 4.1.1.37). Genes: hemE (GO620_013165, A0A6I4I7N1)
  uroporphyrinogen III + 4 H(+) = coproporphyrinogen III + 4 CO2 [RHEA:19865]

Sub-pathway: protoporphyrinogen-IX from coproporphyrinogen-III (AdoMet route)
Step 1 of 1: coproporphyrinogen dehydrogenase (EC 1.3.98.3). Genes: hemN (GO620_002015, A0A6I4HUB4)
  coproporphyrinogen III + 2 S-adenosyl-L-methionine = protoporphyrinogen IX + 2 5'-deoxyadenosine + 2 L-methionine + 2 CO2 [RHEA:15425]

Sub-pathway: protoporphyrin-IX from protoporphyrinogen-IX
Step 1 of 1. Genes: hemJ (GO620_013160, A0A6I4I3S3)
  protoporphyrinogen IX + 3 A = protoporphyrin IX + 3 AH2 [RHEA:62000]
